AGORA 1.03 Veillonella ratti ACS-216-V-Col6b: CoA synthesis
Organism: Veillonella ratti ACS-216-V-Col6b
11 reactions and 10 genes.

1. acyl-carrier protein synthase, EC 2.7.8.7
   apoprotein + CoA => acyl carrier protein + H+ + adenosine 3,5-bismonophosphate(4-)  (cytosol)
   Genes: g.28045.CDS.1610

2. 2 dehydropantoate formaldehyde lyase 3 methyl 2 oxobutanoate forming
   2-Dehydropantoate <=> 3-methyl-2-oxobutanoate + formaldehyde  (cytosol)
   Genes: g.28045.CDS.575

3. 3-methyl-2-oxobutanoate hydroxymethyltransferase, EC 2.1.2.11
   3-methyl-2-oxobutanoate + H2O + 5,10-Methylenetetrahydrofolate => 2-Dehydropantoate + 5,6,7,8-Tetrahydrofolate  (cytosol)
   Genes: 883156.3.peg.396

4. 2 dehydropantoate 2 reductase
   2-Dehydropantoate + H+ + NADPH <=> NADP+ + (R)-Pantoate  (cytosol)
   Genes: g.28045.CDS.724

5. pantothenate synthase, EC 6.3.2.1
   beta-alanine + ATP + (R)-Pantoate => AMP + H+ + (R)-Pantothenate + Diphosphate  (cytosol)
   Genes: 883156.3.peg.879

6. Pantothenate Kinase, EC 2.7.1.33
   ATP + (R)-Pantothenate => D-4-Phosphopantothenate + ADP + H+  (cytosol)
   Genes: 883156.3.peg.1457

7. Phosphopantothenate-Cysteine Ligase, EC 6.3.2, 6.3.2.5
   D-4-Phosphopantothenate + ATP + L-cysteine => N-((R)-4-Phosphopantothenoyl)-L-cysteine + AMP + H+ + Diphosphate  (cytosol)
   Genes: 883156.3.peg.1881

8. Phosphopantothenoylcysteine Decarboxylase, EC 4.1.1.36
   N-((R)-4-Phosphopantothenoyl)-L-cysteine + H+ => CO2 + Pantetheine 4-phosphate  (cytosol)
   Genes: 883156.3.peg.1881

9. Phosphopantetheine Adenylyltransferase (Ec 2.7.7.3)
   ATP + H+ + Pantetheine 4-phosphate => Dephospho-CoA + Diphosphate  (cytosol)
   Genes: 883156.3.peg.1888

10. Dephospho Coenzyme A Kinase, EC 2.7.1.24
   ATP + Dephospho-CoA => ADP + CoA + H+  (cytosol)
   Genes: 883156.3.peg.1958

11. (R)-4-Phosphopantothenate:L-Cysteine Ligase Ec:6.3.2.5
   D-4-Phosphopantothenate + CTP + L-cysteine => N-((R)-4-Phosphopantothenoyl)-L-cysteine + CMP + H+ + Diphosphate  (cytosol)
   Genes: g.28045.CDS.1663